# Protein homeostasis > ubiquitin-proteasome system > ubiquitin-fold protein conjugation > URM conjugation > ubiquitin-fold protein (URM1)

Organism: Salvia bowleyana
Source: MapMan bin assignment (PLAZA 5.0)

Genes assigned to this bin (1):
- SalBow8G2260

Identifier: 19.2.2.7.1
Parent bin: Protein homeostasis > ubiquitin-proteasome system > ubiquitin-fold protein conjugation > URM conjugation
